Organism: Lactococcus allomyrinae. Proteins placed by automatic annotation (unreviewed entries).

Sub-pathway: GMP from XMP (L-Gln route)
Step 1 of 1: GMP synthase (glutamine-hydrolyzing) (EC 6.3.5.2). Genes: guaA (D7I46_02520, A0A387BGS3)
  XMP + L-glutamine + ATP + H2O = GMP + L-glutamate + AMP + diphosphate + 2 H(+) [RHEA:11680]

Pathway: GMP biosynthesis (purine metabolism) in Lactococcus allomyrinae.
